# Secondary metabolism > terpenoids > isoprenyl diphosphate biosynthesis > isoprenyl diphosphate synthase (IDS)

Organism: Erigeron canadensis
Source: MapMan bin assignment (PLAZA 5.0)

Genes assigned to this bin (4):
- ECA246G1230
- ECA234G3386
- ECA246G0237
- ECA246G5175

Identifier: 9.1.3.3
Parent bin: Secondary metabolism > terpenoids > isoprenyl diphosphate biosynthesis
